# Cytoskeleton organisation > actin and tubulin folding > CCT chaperonin folding complex

Organism: Trochodendron aralioides
Source: MapMan bin assignment (PLAZA 5.0)

Cytoskeleton organisation > actin and tubulin folding > CCT chaperonin folding complex > subunit alpha (CCT1) (2):
- TAR636G0359
- TAR374G0041

Cytoskeleton organisation > actin and tubulin folding > CCT chaperonin folding complex > subunit beta (CCT2) (2):
TAR625G1357, TAR381G1660

Cytoskeleton organisation > actin and tubulin folding > CCT chaperonin folding complex > subunit gamma (CCT3) (1):
TAR371G0339

Cytoskeleton organisation > actin and tubulin folding > CCT chaperonin folding complex > subunit delta (CCT4) (2):
- TAR622G1096
- TAR374G0990

Cytoskeleton organisation > actin and tubulin folding > CCT chaperonin folding complex > subunit epsilon (CCT5) (3):
TAR629G3233 TAR622G1111 TAR374G0849

Cytoskeleton organisation > actin and tubulin folding > CCT chaperonin folding complex > subunit zeta (CCT6) (2):
TAR371G1168 TAR374G0266

Cytoskeleton organisation > actin and tubulin folding > CCT chaperonin folding complex > subunit eta (CCT7) (3):
TAR381G1107, TAR625G0442, TAR628G0924

Cytoskeleton organisation > actin and tubulin folding > CCT chaperonin folding complex > subunit theta (CCT8) (2):
TAR369G0685, TAR623G0935

Identifier: 20.3.1
Parent bin: Cytoskeleton organisation > actin and tubulin folding
Child terms with annotated genes: Cytoskeleton organisation > actin and tubulin folding > CCT chaperonin folding complex > subunit alpha (CCT1) (2); Cytoskeleton organisation > actin and tubulin folding > CCT chaperonin folding complex > subunit beta (CCT2) (2); Cytoskeleton organisation > actin and tubulin folding > CCT chaperonin folding complex > subunit gamma (CCT3) (1); Cytoskeleton organisation > actin and tubulin folding > CCT chaperonin folding complex > subunit delta (CCT4) (2); Cytoskeleton organisation > actin and tubulin folding > CCT chaperonin folding complex > subunit epsilon (CCT5) (3); Cytoskeleton organisation > actin and tubulin folding > CCT chaperonin folding complex > subunit zeta (CCT6) (2); Cytoskeleton organisation > actin and tubulin folding > CCT chaperonin folding complex > subunit eta (CCT7) (3); Cytoskeleton organisation > actin and tubulin folding > CCT chaperonin folding complex > subunit theta (CCT8) (2)
